# 16 > 2 > 2

Organism: Solanum tuberosum
Source: MapMan bin assignment (Mercator4 v7, UniTato)

16 > 2 > 2 > 1 (1):
- Soltu.DM.08G023620

16 > 2 > 2 > 2 (2):
Soltu.DM.04G036400 Soltu.DM.12G005230

16 > 2 > 2 > 3 (1):
- Soltu.DM.06G030460

Identifier: 16.2.2
Parent bin: RNA homeostasis > mRNA surveillance pathways
Child terms with annotated genes: 16 > 2 > 2 > 1 (1); 16 > 2 > 2 > 2 (2); 16 > 2 > 2 > 3 (1)
